EMBL GEMs Alicyclobacillus acidoterrestris ATCC 49025: Alanine and Aspartate Metabolism
Organism: Alicyclobacillus acidoterrestris ATCC 49025
10 reactions and 11 genes.
The model file names no subsystems; reactions are grouped by the subsystem or pathway that their identifiers have in BiGG, VMH, KEGG or MetaCyc, so a group may be only a fragment of its pathway.

1. Alanine racemase, EC 5.1.1.1
   L-Alanine <-> D-Alanine  (cytosol)
   Genes: WP_021296533.1 or WP_021297379.1

2. D-Amino acid dehydrogenase, EC 1.4.99.1
   D-Alanine + FAD + H2O -> FADH2 + Ammonium + Pyruvate  (cytosol)
   Genes: WP_021295866.1

3. L-alanine transaminase, EC 2.6.1.2
   2-Oxoglutarate + L-Alanine <-> L-Glutamate + Pyruvate  (cytosol)
   Genes: WP_021297983.1 or WP_051189656.1

4. Aspartate transaminase, EC 2.6.1.1
   2-Oxoglutarate + L-Aspartate <-> L-Glutamate + Oxaloacetate  (cytosol)
   Genes: WP_021296577.1 or WP_031217917.1

5. L-asparaginase, EC 3.5.1.38
   L-Asparagine + H2O -> L-Aspartate + Ammonium  (periplasm)
   Genes: WP_081654099.1

6. L-asparaginase, EC 3.5.1.38
   L-Asparagine + H2O -> L-Aspartate + Ammonium  (cytosol)
   Genes: WP_081654099.1

7. Asparagine synthase (glutamine-hydrolysing), EC 6.3.5.4
   L-Aspartate + ATP + L-Glutamine + H2O -> AMP + L-Asparagine + L-Glutamate + H+ + Diphosphate  (cytosol)
   Genes: WP_021294683.1

8. Asparagine synthetase, EC 6.3.1.1
   L-Aspartate + ATP + Ammonium -> AMP + L-Asparagine + H+ + Diphosphate  (cytosol)
   Genes: WP_081654099.1

9. L-aspartate oxidase, EC 1.4.3.2
   L-Aspartate + H2O + O2 -> Hydrogen peroxide + Ammonium + Oxaloacetate  (cytosol)
   Genes: WP_021296550.1

10. L-aspartase, EC 4.3.1.1
   L-Aspartate -> Fumarate + Ammonium  (cytosol)
   Genes: WP_021297111.1